L-nicotianamine biosynthesis

Organism: Zea mays P39
Source: MaizeGDB_E2P2_P39 E2P2 pathway table (computationally predicted pathway/genome database)

Reaction steps:
1. S-adenosyl-L-methionine => 3 H+ + L-nicotianamine + 3 S-methyl-5'-thioadenosine (EC 2.5.1.43; 2.5.1.43-RXN)
   enzyme: nicotianamine synthase, encoded by Zm00040ab015620, Zm00040ab015650, Zm00040ab056240, Zm00040ab233050, Zm00040ab352730, Zm00040ab420950, Zm00040ab420960, Zm00040ab421060, Zm00040ab421080, Zm00040ab421110

Genes (10): Zm00040ab015620, Zm00040ab015650, Zm00040ab056240, Zm00040ab233050, Zm00040ab352730, Zm00040ab420950, Zm00040ab420960, Zm00040ab421060, Zm00040ab421080, Zm00040ab421110

Identifier: PWY-5957
Synonyms: NA biosynthesis
Pathway class: Secondary Metabolite Biosynthesis
Evidence in the reference record: experimental
References: PMID 14690510

Summary (from the reference record of this pathway):
L-nicotianamine (NA) is ubiquitous throughout the plant kingdom acting as general chelator and is implicated in the maintenance of Fe homeostasis. Several studies have shown that L-nicotianamine is involved in long distance transport of metal ions and is directly associated with the regulation of metal transfer within cells [PMID 12782722]. L-nicotianamine is present in all plant organs but is never secreted out. Thus, NA has a physiological role in iron-trafficking internally [PMID 10069850]. Studies with transgenic Nicotiana tabacum plants have shown that L-nicotianamine affects flower morphogenesis at very low concentrations, normal flower development requires higher NA concentrations. L-nicotianamine and iron are required for normal flower development [PMID 12782722].
